AGORA2 Selenomonas infelix ATCC 43532: Glycolysis/gluconeogenesis
Organism: Selenomonas infelix ATCC 43532
27 reactions and 21 genes.

- H2O + Salicin 6-phosphate → 2-(Hydroxymethyl)phenol + D-Glucose 6-phosphate in the cytosol. 6-phospho-beta-glucosidase (EC 3.2.1.86), encoded by HMPREF9334_RS05580.
- D-Glucose 6-phosphate ⇌ beta-D-glucose 6-phosphate in the cytosol. alpha-D-Glucose 6-phosphate ketol-isomerase (EC 5.3.1.9), encoded by HMPREF9334_RS09905.
- beta-D-glucose 6-phosphate ⇌ D-Fructose 6-phosphate in the cytosol. beta-D-Glucose 6-phosphate ketol-isomerase (EC 5.3.1.9), encoded by HMPREF9334_RS09905.
- ATP + D-Fructose 6-phosphate → ADP + D-Fructose 1,6-bisphosphate + H+ in the cytosol. Phosphofructokinase (EC 2.7.1.11), encoded by HMPREF9334_RS05035 or HMPREF9334_RS03310.
- D-Fructose 1,6-bisphosphate ⇌ Dihydroxyacetone phosphate + Glyceraldehyde 3-phosphate in the cytosol. Fructose-Bisphosphate Aldolase (EC 4.1.2.13), encoded by HMPREF9334_RS02845 or HMPREF9334_RS03925.
- Dihydroxyacetone phosphate ⇌ Glyceraldehyde 3-phosphate in the cytosol. Triose-Phosphate Isomerase (EC 5.3.1.1), encoded by HMPREF9334_RS09800.
- Glyceraldehyde 3-phosphate + NAD+ + phosphate ⇌ 3-Phospho-D-glyceroyl phosphate + H+ + NADH in the cytosol. Glyceraldehyde-3-Phosphate Dehydrogenase (EC 1.2.1.12, 1.2.1.59), encoded by HMPREF9334_RS09790.
- 3-Phospho-D-glyceroyl phosphate + H2O → 3-Phospho-D-glycerate + H+ + phosphate in the cytosol. Acylphosphatase (EC 3.6.1.7), encoded by HMPREF9334_RS00915.
- 3-Phospho-D-glycerate + ATP ⇌ 3-Phospho-D-glyceroyl phosphate + ADP in the cytosol. Phosphoglycerate Kinase (EC 2.7.2.3), encoded by HMPREF9334_RS09795.
- D-Glycerate 2-phosphate ⇌ 3-Phospho-D-glycerate in the cytosol. Phosphoglycerate Mutase (EC 5.4.2.1, 5.4.2.11, 5.4.2.12), encoded by HMPREF9334_RS03020 or HMPREF9334_RS09805.
- D-Fructose 1,6-bisphosphate + H2O → D-Fructose 6-phosphate + phosphate in the cytosol. Fructose-Bisphosphatase (EC 3.1.3.11), encoded by HMPREF9334_RS06350.
- D-Glucose 6-phosphate ⇌ D-Fructose 6-phosphate in the cytosol. Glucose-6-Phosphate Isomerase (EC 5.3.1.9), encoded by HMPREF9334_RS09905.
- D-Glucose 1-phosphate ⇌ D-Glucose 6-phosphate in the cytosol. Phosphoglucomutase (EC 5.4.2.2, 5.4.2.5, 5.4.2.8), no gene assigned.
- H2O + Salicin 6-phosphate → 2-(Hydroxymethyl)phenol + beta-D-glucose 6-phosphate in the cytosol. Salicin 6 phosphate glucohydrolase (EC 3.2.1.86), encoded by HMPREF9334_RS05580.
- Arbutin 6-phosphate + H2O → D-Glucose 6-phosphate + Hydroquinone in the cytosol. Arbutin 6-phosphate glucohydrolase (EC 3.2.1.86), encoded by HMPREF9334_RS05580.
- Arbutin 6-phosphate + H2O → beta-D-glucose 6-phosphate + Hydroquinone in the cytosol. Arbutin 6-phosphate glucohydrolase (EC 3.2.1.86), encoded by HMPREF9334_RS05580.
- Acetate + ATP + CoA → Acetyl-CoA + AMP + Diphosphate in the cytosol. Acetyl Coenzyme A Synthetase (EC 6.2.1.1), no gene assigned.
- 6-Phospho-beta-D-glucosyl-(1,4)-D-glucose + H2O → D-Glucose 6-phosphate + D-glucose in the cytosol. 6-phospho-beta-glucosidase (EC 3.2.1.86), encoded by HMPREF9334_RS05580.
- beta D-glucose ⇌ D-glucose in the cytosol. aldose 1-epimerase (glucose), reversible (EC 5.1.3.3), encoded by HMPREF9334_RS03865.
- ATP + D-glucose → ADP + D-Glucose 6-phosphate + H+ in the cytosol. Hexokinase (D-Glucose:ATP) (EC 2.7.1.1, 2.7.1.2), no gene assigned.
- D-Glycerate 2-phosphate ⇌ H2O + Phosphoenolpyruvate in the cytosol. Enolase (EC 4.2.1.11), encoded by HMPREF9334_RS09930.
- ADP + H+ + Phosphoenolpyruvate → ATP + Pyruvate in the cytosol. Pyruvate Kinase (EC 2.7.1.40), encoded by HMPREF9334_RS03335.
- L-lactate + NAD+ ⇌ H+ + NADH + Pyruvate in the cytosol. L-Lactate Dehydrogenase (EC 1.1.1.27), encoded by HMPREF9334_RS03710.
- ATP + D-Fructose 1-phosphate → ADP + D-Fructose 1,6-bisphosphate + H+ in the cytosol. fructose-1-phosphate kinase (EC 2.7.1.56), encoded by HMPREF9334_RS08765 and unknown gene.
- ATP + D-Glucose 1-phosphate + H+ → ADP alpha-D-glucoside(2-) + Diphosphate in the cytosol. glucose-1-phosphate adenylyltransferase (EC 2.7.7.27), encoded by HMPREF9334_RS09985 and HMPREF9334_RS09980.
- dihydrolipoamide + NAD+ → H+ + lipoamide + NADH in the cytosol. pyruvate dehydrogenase (dihydrolipoamide dehydrogenase) (EC 1.8.1.4), encoded by HMPREF9334_RS09460.
- ATP + D-Tagatose 6-phosphate → ADP + H+ + D-Tagatose 1,6-biphosphate in the cytosol. Phosphofructokinase (EC 2.7.1.11), encoded by (HMPREF9334_RS08765 and unknown gene) or (HMPREF9334_RS05035 or HMPREF9334_RS03310).

Genes: HMPREF9334_RS05580, HMPREF9334_RS00915, HMPREF9334_RS09930, HMPREF9334_RS02845, HMPREF9334_RS03925, HMPREF9334_RS06350, HMPREF9334_RS08765, HMPREF9334_RS09905, HMPREF9334_RS03865, HMPREF9334_RS09790, HMPREF9334_RS09985, HMPREF9334_RS09980, HMPREF9334_RS03710, HMPREF9334_RS09460, HMPREF9334_RS05035, HMPREF9334_RS03310, HMPREF9334_RS09795, HMPREF9334_RS03020, HMPREF9334_RS09805, HMPREF9334_RS03335, HMPREF9334_RS09800